Lysine metabolism in Sediminibacterium salmoneum NBRC 103935
Subsystem of AGORA2 Sediminibacterium salmoneum NBRC 103935, a genome-scale metabolic model of Sediminibacterium salmoneum NBRC 103935, version 2.01. It holds 8 reactions and 7 genes.

- H2O + N6-Acetyl-LL-2,6-diaminoheptanedioate <-> LL-2,6-Diaminoheptanedioate + Acetate in the cytosol. N-acetyl-L,L-diaminopimelate deacetylase (EC 3.5.1.47), encoded by P767_RS0104120 or P767_RS0100600.
- LL-2,6-Diaminoheptanedioate <-> meso-2,6-Diaminoheptanedioate in the cytosol. diaminopimelate epimerase (EC 5.1.1.7), encoded by P767_RS0105565.
- meso-2,6-Diaminoheptanedioate + H+ -> CO2 + L-lysine in the cytosol. diaminopimelate decarboxylase (EC 4.1.1.20), encoded by P767_RS0100560.
- H2O + NADP+ + L-saccharopinate(1-) <-> 2-Oxoglutarate + H+ + L-lysine + NADPH in the cytosol. N6-(L-1,3-Dicarboxypropyl)-L-lysine:NADP+ oxidoreductase, encoded by P767_RS0102850.
- L-2-Amino-6-oxopimelate -> H2O + H+ + 2,3,4,5-Tetrahydrodipicolinate in the cytosol. L-2-Amino-6-oxopimelate conversion to 2,3,4,5-Tetrahydrodipicolinate (spontaneous), no gene assigned.
- H2O + Succinyl-CoA + 2,3,4,5-Tetrahydrodipicolinate -> CoA + N-Succinyl-2-L-amino-6-oxoheptanedioate in the cytosol. tetrahydrodipicolinate succinylase (EC 2.3.1.117), encoded by P767_RS0102330.
- H2O + NADP+ + L-saccharopinate(1-) <-> L-allysine + L-glutamate + H+ + NADPH in the cytosol. Saccharopine dehydrogenase NADP L glutamate forming, encoded by P767_RS0104420.
- H2O + NAD+ + L-saccharopinate(1-) <-> L-allysine + L-glutamate + H+ + NADH in the cytosol. N6-(L-1,3-Dicarboxypropyl)-L-lysine:NAD+ oxidoreductase, encoded by P767_RS0102850.

Genes: P767_RS0104120, P767_RS0100600, P767_RS0100560, P767_RS0105565, P767_RS0102850, P767_RS0104420, P767_RS0102330